# tetrapyrrole synthesis > ferrochelatase;tetrapyrrole synthesis

Organism: Chlamydomonas reinhardtii
Source: MapMan bin assignment (MapMan 3, JGI v5.5)

tetrapyrrole synthesis > ferrochelatase;tetrapyrrole synthesis > glu-tRNA reductase (1):
CHLRE_07g339750v5

Parent bin: tetrapyrrole synthesis
Child terms with annotated genes: tetrapyrrole synthesis > ferrochelatase;tetrapyrrole synthesis > glu-tRNA reductase (1)
